Cell Envelope Biosynthesis in Oceanicella actignis CGMCC 1 10808
Subsystem of EMBL GEMs Oceanicella actignis CGMCC 1 10808, a genome-scale metabolic model of Oceanicella actignis CGMCC 1 10808. It holds 103 reactions and 38 genes.
The model file names no subsystems; reactions are grouped by the subsystem or pathway that their identifiers have in BiGG, VMH, KEGG or MetaCyc, so a group may be only a fragment of its pathway.

1. 3-oxoacyl-[acyl-carrier-protein] reductase (n-C4:0), EC 1.1.1.100
   Acetoacetyl-ACP + H+ + Nicotinamide adenine dinucleotide phosphate - reduced ⇌ (3R)-3-Hydroxyacyl-[acyl-carrier protein] + Nicotinamide adenine dinucleotide phosphate  (cytosol)
   Genes: WP_072745917.1 or WP_072748319.1

2. 3-hydroxyacyl-[acyl-carrier-protein] dehydratase (n-C4:0), EC 4.2.1.58
   (3R)-3-Hydroxyacyl-[acyl-carrier protein] → But-2-enoyl-[acyl-carrier protein] + H2O  (cytosol)
   Genes: WP_072746792.1 or WP_072748372.1

3. Enoyl-[acyl-carrier-protein] reductase (NADH) (n-C4:0), EC 2.3.1.-
   But-2-enoyl-[acyl-carrier protein] + H+ + Nicotinamide adenine dinucleotide - reduced → Butyryl-ACP (n-C4:0ACP) + Nicotinamide adenine dinucleotide  (cytosol)
   Genes: WP_072745985.1 or WP_072746823.1

4. 3-oxoacyl-[acyl-carrier-protein] synthase (n-C6:0), EC 2.3.1.86
   Butyryl-ACP (n-C4:0ACP) + H+ + Malonyl-[acyl-carrier protein] → 3-Oxohexanoyl-[acyl-carrier protein] + Acyl carrier protein + CO2  (cytosol)
   Genes: WP_072746209.1 or WP_072746791.1 or WP_072747582.1 or WP_072748321.1

5. 3-oxoacyl-[acyl-carrier-protein] reductase (n-C6:0), EC 2.3.1.86
   3-Oxohexanoyl-[acyl-carrier protein] + H+ + Nicotinamide adenine dinucleotide phosphate - reduced ⇌ (R)-3-Hydroxyhexanoyl-[acyl-carrier protein] + Nicotinamide adenine dinucleotide phosphate  (cytosol)
   Genes: WP_072745917.1 or WP_072748319.1

6. 3-hydroxyacyl-[acyl-carrier-protein] dehydratase (n-C6:0), EC 4.2.1.59
   (R)-3-Hydroxyhexanoyl-[acyl-carrier protein] → H2O + Trans-Hex-2-enoyl-[acyl-carrier protein]  (cytosol)
   Genes: WP_072746792.1 or WP_072748372.1

7. Enoyl-[acyl-carrier-protein] reductase (NADH) (n-C6:0), EC 2.3.1.-
   H+ + Nicotinamide adenine dinucleotide - reduced + Trans-Hex-2-enoyl-[acyl-carrier protein] → Hexanoyl-ACP (n-C6:0ACP) + Nicotinamide adenine dinucleotide  (cytosol)
   Genes: WP_072745985.1 or WP_072746823.1

8. 3-oxoacyl-[acyl-carrier-protein] synthase (n-C8:0), EC 2.3.1.86
   H+ + Hexanoyl-ACP (n-C6:0ACP) + Malonyl-[acyl-carrier protein] → 3-Oxooctanoyl-[acyl-carrier protein] + Acyl carrier protein + CO2  (cytosol)
   Genes: WP_072746209.1 or WP_072746791.1 or WP_072747582.1 or WP_072748321.1

9. 3-oxoacyl-[acyl-carrier-protein] reductase (n-C8:0), EC 2.3.1.86
   3-Oxooctanoyl-[acyl-carrier protein] + H+ + Nicotinamide adenine dinucleotide phosphate - reduced ⇌ (R)-3-Hydroxyoctanoyl-[acyl-carrier protein] + Nicotinamide adenine dinucleotide phosphate  (cytosol)
   Genes: WP_072745917.1 or WP_072748319.1

10. 3-hydroxyacyl-[acyl-carrier-protein] dehydratase (n-C8:0), EC 4.2.1.59
   (R)-3-Hydroxyoctanoyl-[acyl-carrier protein] → H2O + Trans-Oct-2-enoyl-[acyl-carrier protein]  (cytosol)
   Genes: WP_072746792.1 or WP_072748372.1

11. Enoyl-[acyl-carrier-protein] reductase (NADH) (n-C8:0), EC 2.3.1.-
   H+ + Nicotinamide adenine dinucleotide - reduced + Trans-Oct-2-enoyl-[acyl-carrier protein] → Nicotinamide adenine dinucleotide + Octanoyl-ACP (n-C8:0ACP)  (cytosol)
   Genes: WP_072745985.1 or WP_072746823.1

12. 3-oxoacyl-[acyl-carrier-protein] synthase (n-C10:0), EC 2.3.1.86
   H+ + Malonyl-[acyl-carrier protein] + Octanoyl-ACP (n-C8:0ACP) → 3-Oxodecanoyl-[acyl-carrier protein] + Acyl carrier protein + CO2  (cytosol)
   Genes: WP_072746209.1 or WP_072746791.1 or WP_072747582.1 or WP_072748321.1

13. 3-oxoacyl-[acyl-carrier-protein] reductase (n-C10:0), EC 2.3.1.86
   3-Oxodecanoyl-[acyl-carrier protein] + H+ + Nicotinamide adenine dinucleotide phosphate - reduced ⇌ (R)-3-Hydroxydecanoyl-[acyl-carrier protein] + Nicotinamide adenine dinucleotide phosphate  (cytosol)
   Genes: WP_072745917.1 or WP_072748319.1

14. 3-hydroxyacyl-[acyl-carrier-protein] dehydratase (n-C10:0), EC 4.2.1.59
   (R)-3-Hydroxydecanoyl-[acyl-carrier protein] → H2O + Trans-Dec-2-enoyl-[acyl-carrier protein]  (cytosol)
   Genes: WP_072746792.1 or WP_072748372.1

15. Enoyl-[acyl-carrier-protein] reductase (NADH) (n-C10:0), EC 2.3.1.-
   H+ + Nicotinamide adenine dinucleotide - reduced + Trans-Dec-2-enoyl-[acyl-carrier protein] → Decanoyl-ACP (n-C10:0ACP) + Nicotinamide adenine dinucleotide  (cytosol)
   Genes: WP_072745985.1 or WP_072746823.1

16. 3-oxoacyl-[acyl-carrier-protein] synthase (n-C12:0), EC 2.3.1.86
   Decanoyl-ACP (n-C10:0ACP) + H+ + Malonyl-[acyl-carrier protein] → 3-Oxododecanoyl-[acyl-carrier protein] + Acyl carrier protein + CO2  (cytosol)
   Genes: WP_072746209.1 or WP_072746791.1 or WP_072747582.1 or WP_072748321.1

17. 3-oxoacyl-[acyl-carrier-protein] reductase (n-C12:0), EC 2.3.1.86
   3-Oxododecanoyl-[acyl-carrier protein] + H+ + Nicotinamide adenine dinucleotide phosphate - reduced ⇌ (R)-3-Hydroxydodecanoyl-[acyl-carrier protein] + Nicotinamide adenine dinucleotide phosphate  (cytosol)
   Genes: WP_072745917.1 or WP_072748319.1

18. 3-hydroxyacyl-[acyl-carrier-protein] dehydratase (n-C12:0), EC 4.2.1.59
   (R)-3-Hydroxydodecanoyl-[acyl-carrier protein] → H2O + Trans-Dodec-2-enoyl-[acyl-carrier protein]  (cytosol)
   Genes: WP_072746792.1 or WP_072748372.1

19. Enoyl-[acyl-carrier-protein] reductase (NADH) (n-C12:0), EC 2.3.1.-
   H+ + Nicotinamide adenine dinucleotide - reduced + Trans-Dodec-2-enoyl-[acyl-carrier protein] → Dodecanoyl-ACP (n-C12:0ACP) + Nicotinamide adenine dinucleotide  (cytosol)
   Genes: WP_072745985.1 or WP_072746823.1

20. 3-oxoacyl-[acyl-carrier-protein] synthase (n-C14:0), EC 2.3.1.86
   Dodecanoyl-ACP (n-C12:0ACP) + H+ + Malonyl-[acyl-carrier protein] → 3-Oxotetradecanoyl-[acyl-carrier protein] + Acyl carrier protein + CO2  (cytosol)
   Genes: WP_072746209.1 or WP_072746791.1 or WP_072747582.1 or WP_072748321.1

21. 3-oxoacyl-[acyl-carrier-protein] reductase (n-C14:0), EC 2.3.1.86
   3-Oxotetradecanoyl-[acyl-carrier protein] + H+ + Nicotinamide adenine dinucleotide phosphate - reduced ⇌ (R)-3-Hydroxytetradecanoyl-[acyl-carrier protein] + Nicotinamide adenine dinucleotide phosphate  (cytosol)
   Genes: WP_072745917.1 or WP_072748319.1

22. 3-hydroxyacyl-[acyl-carrier-protein] dehydratase (n-C14:0), EC 4.2.1.59
   (R)-3-Hydroxytetradecanoyl-[acyl-carrier protein] → H2O + Trans-Tetradec-2-enoyl-[acyl-carrier protein]  (cytosol)
   Genes: WP_072746792.1 or WP_072748372.1

23. Enoyl-[acyl-carrier-protein] reductase (NADH) (n-C14:0), EC 2.3.1.-
   H+ + Nicotinamide adenine dinucleotide - reduced + Trans-Tetradec-2-enoyl-[acyl-carrier protein] → Myristoyl-ACP (n-C14:0ACP) + Nicotinamide adenine dinucleotide  (cytosol)
   Genes: WP_072745985.1 or WP_072746823.1

24. 3-oxoacyl-[acyl-carrier-protein] synthase (n-C16:0), EC 2.3.1.86
   H+ + Malonyl-[acyl-carrier protein] + Myristoyl-ACP (n-C14:0ACP) → 3-Oxohexadecanoyl-[acyl-carrier protein] + Acyl carrier protein + CO2  (cytosol)
   Genes: WP_072746209.1 or WP_072746791.1 or WP_072747582.1 or WP_072748321.1

25. 3-oxoacyl-[acyl-carrier-protein] reductase (n-C16:0), EC 2.3.1.86
   3-Oxohexadecanoyl-[acyl-carrier protein] + H+ + Nicotinamide adenine dinucleotide phosphate - reduced ⇌ R-3-hydroxypalmitoyl-[acyl-carrier protein] + Nicotinamide adenine dinucleotide phosphate  (cytosol)
   Genes: WP_072745917.1 or WP_072748319.1

26. 3-hydroxyacyl-[acyl-carrier-protein] dehydratase (n-C16:0), EC 4.2.1.59
   R-3-hydroxypalmitoyl-[acyl-carrier protein] → H2O + Trans-Hexadec-2-enoyl-[acyl-carrier protein]  (cytosol)
   Genes: WP_072746792.1 or WP_072748372.1

27. Enoyl-[acyl-carrier-protein] reductase (NADH) (n-C16:0), EC 1.3.1.9
   H+ + Nicotinamide adenine dinucleotide - reduced + Trans-Hexadec-2-enoyl-[acyl-carrier protein] → Nicotinamide adenine dinucleotide + Palmitoyl-ACP (n-C16:0ACP)  (cytosol)
   Genes: WP_072745985.1 or WP_072746823.1

28. 3-oxoacyl-[acyl-carrier-protein] synthase (n-C18:0), EC 2.3.1.41
   H+ + Malonyl-[acyl-carrier protein] + Palmitoyl-ACP (n-C16:0ACP) → 3-Oxooctadecanoyl-[acyl-carrier protein] + Acyl carrier protein + CO2  (cytosol)
   Genes: WP_072746209.1 or WP_072746791.1 or WP_072747582.1 or WP_072748321.1

29. 3-oxoacyl-[acyl-carrier-protein] reductase (n-C18:0), EC 1.1.1.100
   3-Oxooctadecanoyl-[acyl-carrier protein] + H+ + Nicotinamide adenine dinucleotide phosphate - reduced ⇌ (R)-3-Hydroxyoctadecanoyl-[acyl-carrier protein] + Nicotinamide adenine dinucleotide phosphate  (cytosol)
   Genes: WP_072745917.1 or WP_072748319.1

30. 3-hydroxyacyl-[acyl-carrier-protein] dehydratase (n-C18:0), EC 4.2.1.61
   (R)-3-Hydroxyoctadecanoyl-[acyl-carrier protein] → H2O + Trans-octadec-2-enoyl-[acyl-carrier protein]  (cytosol)
   Genes: WP_072746792.1 or WP_072748372.1

31. Enoyl-[acyl-carrier-protein] reductase (NADH) (n-C18:0), EC 1.3.1.9
   H+ + Nicotinamide adenine dinucleotide - reduced + Trans-octadec-2-enoyl-[acyl-carrier protein] → Nicotinamide adenine dinucleotide + Octadecanoyl-ACP (n-C18:0ACP)  (cytosol)
   Genes: WP_072745985.1 or WP_072746823.1

32. Enoyl-[acyl-carrier-protein] reductase (NADPH) (n-C18:0), EC 1.3.1.10
   H+ + Nicotinamide adenine dinucleotide phosphate - reduced + Trans-octadec-2-enoyl-[acyl-carrier protein] → Nicotinamide adenine dinucleotide phosphate + Octadecanoyl-ACP (n-C18:0ACP)  (cytosol)
   Genes: WP_072745985.1 or WP_072746790.1

33. Acyl-[acyl-carrier-protein] synthetase (n-C14:0), EC 6.2.1.20
   Acyl carrier protein + ATP + Tetradecanoate (n-C14:0) → AMP + Myristoyl-ACP (n-C14:0ACP) + Diphosphate  (cytosol)

34. Acyl-[acyl-carrier-protein] synthetase  (n-C16:1)
   Acyl carrier protein + ATP + Hexadecenoate (n-C16:1) → AMP + Cis-hexadec-9-enoyl-[acyl-carrier protein] (n-C16:1) + Diphosphate  (cytosol)

35. 3-oxoacyl-[acyl-carrier-protein] synthase (n-C18:1), EC 2.3.1.179
   H+ + Cis-hexadec-9-enoyl-[acyl-carrier protein] (n-C16:1) + Malonyl-[acyl-carrier protein] → 3-oxo-cis-vacc-11-enoyl-[acyl-carrier protein] + Acyl carrier protein + CO2  (cytosol)
   Genes: WP_072746209.1 or WP_072746791.1 or WP_072747582.1 or WP_072748321.1

36. 3-oxoacyl-[acyl-carrier-protein] reductase (n-C18:1), EC 1.1.1.100
   3-oxo-cis-vacc-11-enoyl-[acyl-carrier protein] + H+ + Nicotinamide adenine dinucleotide phosphate - reduced → (R)-3-hydroxy-cis-vacc-11-enoyl-[acyl-carrier protein] + Nicotinamide adenine dinucleotide phosphate  (cytosol)
   Genes: WP_072745917.1 or WP_072748319.1

37. 3-hydroxyacyl-[acyl-carrier-protein] dehydratase (n-C18:1), EC 4.2.1.61
   (R)-3-hydroxy-cis-vacc-11-enoyl-[acyl-carrier protein] → H2O + Trans-3-cis-11-vacceoyl-[acyl-carrier protein]  (cytosol)
   Genes: WP_072746792.1 or WP_072748372.1

38. Enoyl-[acyl-carrier-protein] reductase (NADH) (n-C18:1), EC 1.3.1.9
   H+ + Nicotinamide adenine dinucleotide - reduced + Trans-3-cis-11-vacceoyl-[acyl-carrier protein] → Nicotinamide adenine dinucleotide + Cis-octadec-11-enoyl-[acyl-carrier protein] (n-C18:1)  (cytosol)
   Genes: WP_072745985.1 or WP_072746823.1

39. Enoyl-[acyl-carrier-protein] reductase (NADPH) (n-C18:1), EC 1.3.1.10
   H+ + Nicotinamide adenine dinucleotide phosphate - reduced + Trans-3-cis-11-vacceoyl-[acyl-carrier protein] → Nicotinamide adenine dinucleotide phosphate + Cis-octadec-11-enoyl-[acyl-carrier protein] (n-C18:1)  (cytosol)
   Genes: WP_072745985.1 or WP_072746790.1

40. Enoyl-[acyl-carrier-protein] reductase (NADPH) (n-C16:0), EC 1.3.1.10
   H+ + Nicotinamide adenine dinucleotide phosphate - reduced + Trans-Hexadec-2-enoyl-[acyl-carrier protein] → Nicotinamide adenine dinucleotide phosphate + Palmitoyl-ACP (n-C16:0ACP)  (cytosol)
   Genes: WP_072745985.1 or WP_072746790.1

41. Enoyl-[acyl-carrier-protein] reductase (NADPH) (n-C14:0), EC 2.3.1.86
   H+ + Nicotinamide adenine dinucleotide phosphate - reduced + Trans-Tetradec-2-enoyl-[acyl-carrier protein] → Myristoyl-ACP (n-C14:0ACP) + Nicotinamide adenine dinucleotide phosphate  (cytosol)
   Genes: WP_072745985.1 or WP_072746790.1

42. Enoyl-[acyl-carrier-protein] reductase (NADPH) (n-C12:0), EC 2.3.1.86
   H+ + Nicotinamide adenine dinucleotide phosphate - reduced + Trans-Dodec-2-enoyl-[acyl-carrier protein] → Dodecanoyl-ACP (n-C12:0ACP) + Nicotinamide adenine dinucleotide phosphate  (cytosol)
   Genes: WP_072745985.1 or WP_072746790.1

43. Enoyl-[acyl-carrier-protein] reductase (NADPH) (n-C10:0), EC 2.3.1.86
   H+ + Nicotinamide adenine dinucleotide phosphate - reduced + Trans-Dec-2-enoyl-[acyl-carrier protein] → Decanoyl-ACP (n-C10:0ACP) + Nicotinamide adenine dinucleotide phosphate  (cytosol)
   Genes: WP_072745985.1 or WP_072746790.1

44. Trans-2-decenoyl-ACP isomerase
   Trans-Dec-2-enoyl-[acyl-carrier protein] ⇌ Cis-dec-3-enoyl-[acyl-carrier protein] (n-C10:1)  (cytosol)
   Genes: WP_072746792.1 or WP_072748372.1

45. 3-oxoacyl-[acyl-carrier-protein] synthase (n-C12:1), EC 2.3.1.41
   Cis-dec-3-enoyl-[acyl-carrier protein] (n-C10:1) + H+ + Malonyl-[acyl-carrier protein] → 3-oxo-cis-dodec-5-enoyl-[acyl-carrier protein] + Acyl carrier protein + CO2  (cytosol)
   Genes: WP_072746209.1 or WP_072746791.1 or WP_072747582.1 or WP_072748321.1

46. 3-oxoacyl-[acyl-carrier-protein] reductase (n-C12:1), EC 1.1.1.100
   3-oxo-cis-dodec-5-enoyl-[acyl-carrier protein] + H+ + Nicotinamide adenine dinucleotide phosphate - reduced → (R)-3-hydroxy-cis-dodec-5-enoyl-[acyl-carrier protein] + Nicotinamide adenine dinucleotide phosphate  (cytosol)
   Genes: WP_072745917.1 or WP_072748319.1

47. 3-hydroxyacyl-[acyl-carrier-protein] dehydratase (n-C12:1), EC 4.2.1.61
   (R)-3-hydroxy-cis-dodec-5-enoyl-[acyl-carrier protein] → H2O + Trans-3-cis-5-dodecenoyl-[acyl-carrier protein]  (cytosol)
   Genes: WP_072746792.1 or WP_072748372.1

48. Enoyl-[acyl-carrier-protein] reductase (NADH) (n-C12:1), EC 1.3.1.9
   H+ + Nicotinamide adenine dinucleotide - reduced + Trans-3-cis-5-dodecenoyl-[acyl-carrier protein] → Cis-dodec-5-enoyl-[acyl-carrier protein] (n-C12:1) + Nicotinamide adenine dinucleotide  (cytosol)
   Genes: WP_072745985.1 or WP_072746823.1

49. 3-oxoacyl-[acyl-carrier-protein] synthase (n-C14:1), EC 2.3.1.41
   Cis-dodec-5-enoyl-[acyl-carrier protein] (n-C12:1) + H+ + Malonyl-[acyl-carrier protein] → 3-oxo-cis-myristol-7-eoyl-[acyl-carrier protein] + Acyl carrier protein + CO2  (cytosol)
   Genes: WP_072746209.1 or WP_072746791.1 or WP_072747582.1 or WP_072748321.1

50. 3-oxoacyl-[acyl-carrier-protein] reductase (n-C14:1), EC 1.1.1.100
   3-oxo-cis-myristol-7-eoyl-[acyl-carrier protein] + H+ + Nicotinamide adenine dinucleotide phosphate - reduced → (R)-3-hydroxy-cis-myristol-7-eoyl-[acyl-carrier protein] + Nicotinamide adenine dinucleotide phosphate  (cytosol)
   Genes: WP_072745917.1 or WP_072748319.1

51. 3-hydroxyacyl-[acyl-carrier-protein] dehydratase (n-C14:1), EC 4.2.1.61
   (R)-3-hydroxy-cis-myristol-7-eoyl-[acyl-carrier protein] → H2O + Trans-3-cis-7-myristoleoyl-[acyl-carrier protein]  (cytosol)
   Genes: WP_072746792.1 or WP_072748372.1

52. Enoyl-[acyl-carrier-protein] reductase (NADH) (n-C14:1), EC 1.3.1.9
   H+ + Nicotinamide adenine dinucleotide - reduced + Trans-3-cis-7-myristoleoyl-[acyl-carrier protein] → Nicotinamide adenine dinucleotide + Cis-tetradec-7-enoyl-[acyl-carrier protein] (n-C14:1)  (cytosol)
   Genes: WP_072745985.1 or WP_072746823.1

53. 3-oxoacyl-[acyl-carrier-protein] synthase (n-C16:1), EC 2.3.1.41
   H+ + Malonyl-[acyl-carrier protein] + Cis-tetradec-7-enoyl-[acyl-carrier protein] (n-C14:1) → 3-oxo-cis-palm-9-eoyl-[acyl-carrier protein] + Acyl carrier protein + CO2  (cytosol)
   Genes: WP_072746209.1 or WP_072746791.1 or WP_072747582.1 or WP_072748321.1

54. 3-oxoacyl-[acyl-carrier-protein] reductase (n-C16:1), EC 1.1.1.100
   3-oxo-cis-palm-9-eoyl-[acyl-carrier protein] + H+ + Nicotinamide adenine dinucleotide phosphate - reduced → (R)-3-hydroxy-cis-palm-9-eoyl-[acyl-carrier protein] + Nicotinamide adenine dinucleotide phosphate  (cytosol)
   Genes: WP_072745917.1 or WP_072748319.1

55. 3-hydroxyacyl-[acyl-carrier-protein] dehydratase (n-C16:1), EC 4.2.1.61
   (R)-3-hydroxy-cis-palm-9-eoyl-[acyl-carrier protein] → H2O + Trans-3-cis-9-palmitoleoyl-[acyl-carrier protein]  (cytosol)
   Genes: WP_072746792.1 or WP_072748372.1

56. Enoyl-[acyl-carrier-protein] reductase (NADH) (n-C16:1), EC 1.3.1.9
   H+ + Nicotinamide adenine dinucleotide - reduced + Trans-3-cis-9-palmitoleoyl-[acyl-carrier protein] → Cis-hexadec-9-enoyl-[acyl-carrier protein] (n-C16:1) + Nicotinamide adenine dinucleotide  (cytosol)
   Genes: WP_072745985.1 or WP_072746823.1

57. Enoyl-[acyl-carrier-protein] reductase (NADPH) (n-C16:1), EC 1.3.1.10
   H+ + Nicotinamide adenine dinucleotide phosphate - reduced + Trans-3-cis-9-palmitoleoyl-[acyl-carrier protein] → Cis-hexadec-9-enoyl-[acyl-carrier protein] (n-C16:1) + Nicotinamide adenine dinucleotide phosphate  (cytosol)
   Genes: WP_072745985.1 or WP_072746790.1

58. Enoyl-[acyl-carrier-protein] reductase (NADPH) (n-C14:1), EC 1.3.1.10
   H+ + Nicotinamide adenine dinucleotide phosphate - reduced + Trans-3-cis-7-myristoleoyl-[acyl-carrier protein] → Nicotinamide adenine dinucleotide phosphate + Cis-tetradec-7-enoyl-[acyl-carrier protein] (n-C14:1)  (cytosol)
   Genes: WP_072745985.1 or WP_072746790.1

59. Enoyl-[acyl-carrier-protein] reductase (NADPH) (n-C12:1), EC 1.3.1.10
   H+ + Nicotinamide adenine dinucleotide phosphate - reduced + Trans-3-cis-5-dodecenoyl-[acyl-carrier protein] → Cis-dodec-5-enoyl-[acyl-carrier protein] (n-C12:1) + Nicotinamide adenine dinucleotide phosphate  (cytosol)
   Genes: WP_072745985.1 or WP_072746790.1

60. Enoyl-[acyl-carrier-protein] reductase (NADPH) (n-C8:0), EC 2.3.1.86
   H+ + Nicotinamide adenine dinucleotide phosphate - reduced + Trans-Oct-2-enoyl-[acyl-carrier protein] → Nicotinamide adenine dinucleotide phosphate + Octanoyl-ACP (n-C8:0ACP)  (cytosol)
   Genes: WP_072745985.1 or WP_072746790.1

61. Enoyl-[acyl-carrier-protein] reductase (NADPH) (n-C6:0), EC 2.3.1.86
   H+ + Nicotinamide adenine dinucleotide phosphate - reduced + Trans-Hex-2-enoyl-[acyl-carrier protein] → Hexanoyl-ACP (n-C6:0ACP) + Nicotinamide adenine dinucleotide phosphate  (cytosol)
   Genes: WP_072745985.1 or WP_072746790.1

62. Enoyl-[acyl-carrier-protein] reductase (NADPH) (n-C4:0), EC 2.3.1.86
   But-2-enoyl-[acyl-carrier protein] + H+ + Nicotinamide adenine dinucleotide phosphate - reduced → Butyryl-ACP (n-C4:0ACP) + Nicotinamide adenine dinucleotide phosphate  (cytosol)
   Genes: WP_072745985.1 or WP_072746790.1

63. D-alanine-D-alanine ligase (reversible), EC 6.3.2.4
   2 D-Alanine + ATP ⇌ ADP + D-Alanyl-D-alanine + H+ + Phosphate  (cytosol)
   Genes: WP_072746240.1

64. UDP-N-acetylmuramoyl-L-alanyl-D-glutamyl-meso-2,6-diaminopimeloyl-D-alanyl-D-alanine synthetase, EC 6.3.2.10
   D-Alanyl-D-alanine + ATP + UDP-N-acetylmuramoyl-L-alanyl-D-gamma-glutamyl-meso-2,6-diaminopimelate → ADP + H+ + Phosphate + UDP-N-acetylmuramoyl-L-alanyl-D-glutamyl-meso-2,6-diaminopimeloyl-D-alanyl-D-alanine  (cytosol)
   Genes: WP_072746246.1

65. Phospho-N-acetylmuramoyl-pentapeptide-transferase (meso-2,6-diaminopimelate), EC 2.7.8.13
   Undecaprenyl phosphate + UDP-N-acetylmuramoyl-L-alanyl-D-glutamyl-meso-2,6-diaminopimeloyl-D-alanyl-D-alanine → Undecaprenyl-diphospho-N-acetylmuramoyl-L-alanyl-D-glutamyl-meso-2,6-diaminopimeloyl-D-alanyl-D-alanine + UMP  (cytosol)
   Genes: WP_072746245.1

66. UDP-N-acetylglucosamine-N-acetylmuramyl-(pentapeptide)pyrophosphoryl-undecaprenol N-acetylglucosamine transferase, EC 2.4.1.227
   UDP-N-acetyl-D-glucosamine + Undecaprenyl-diphospho-N-acetylmuramoyl-L-alanyl-D-glutamyl-meso-2,6-diaminopimeloyl-D-alanyl-D-alanine → H+ + Undecaprenyl-diphospho-N-acetylmuramoyl-(N-acetylglucosamine)-L-ala-D-glu-meso-2,6-diaminopimeloyl-D-ala-D-ala + UDP  (cytosol)
   Genes: WP_072746242.1

67. Ethanolamine ammonia-lyase, EC 4.3.1.7
   Ethanolamine → Acetaldehyde + Ammonium  (cytosol)

68. Fatty-acid-CoA ligase (decanoate transport via vectoral Co-A coupling)
   ATP [cytosol] + Coenzyme A [cytosol] + Decanoate (n-C10:0) [periplasm] + H+ [periplasm] → AMP [cytosol] + Decanoyl-CoA (n-C10:0CoA) [cytosol] + H+ [cytosol] + Diphosphate [cytosol]
   Genes: WP_072746359.1 or WP_072747242.1 or WP_072748008.1 or WP_072748117.1 or WP_083581159.1

69. Fatty-acid-CoA ligase (dodecanoate transport via vectoral Co-A coupling)
   ATP [cytosol] + Coenzyme A [cytosol] + Dodecanoate (n-C12:0) [periplasm] + H+ [periplasm] → AMP [cytosol] + Dodecanoyl-CoA (n-C12:0CoA) [cytosol] + H+ [cytosol] + Diphosphate [cytosol]
   Genes: WP_072746359.1 or WP_072747242.1 or WP_072748008.1 or WP_072748117.1 or WP_083581159.1

70. Fatty-acid-CoA ligase (tetradecanoate transport via vectoral Co-A coupling)
   ATP [cytosol] + Coenzyme A [cytosol] + H+ [periplasm] + Tetradecanoate (n-C14:0) [periplasm] → AMP [cytosol] + H+ [cytosol] + Diphosphate [cytosol] + Tetradecanoyl-CoA (n-C14:0CoA) [cytosol]
   Genes: WP_072746359.1 or WP_072747242.1 or WP_072748008.1 or WP_072748117.1 or WP_083581159.1

71. Fatty-acid-CoA thioesterase (tetradecanoate), EC 3.1.2.2
   H2O + Tetradecanoyl-CoA (n-C14:0CoA) → Coenzyme A + H+ + Tetradecanoate (n-C14:0)  (cytosol)
   Genes: WP_072746975.1

72. Fatty-acid-CoA ligase (tetradecenoate transport via vectoral Co-A coupling)
   ATP [cytosol] + Coenzyme A [cytosol] + H+ [periplasm] + Tetradecenoate (n-C14:1) [periplasm] → AMP [cytosol] + H+ [cytosol] + Diphosphate [cytosol] + Tetradecenoyl-CoA (n-C14:1CoA) [cytosol]
   Genes: WP_072747242.1 or WP_072748117.1 or WP_083581159.1

73. Fatty-acid-CoA ligase (hexadecanoate transport via vectoral Co-A coupling)
   ATP [cytosol] + Coenzyme A [cytosol] + H+ [periplasm] + Hexadecanoate (n-C16:0) [periplasm] → AMP [cytosol] + H+ [cytosol] + Palmitoyl-CoA (n-C16:0CoA) [cytosol] + Diphosphate [cytosol]
   Genes: WP_072746359.1 or WP_072747242.1 or WP_072748008.1 or WP_072748117.1 or WP_083581159.1

74. Fatty-acid-CoA thioesterase (hexadecanoate), EC 3.1.2.22
   H2O + Palmitoyl-CoA (n-C16:0CoA) → Coenzyme A + H+ + Hexadecanoate (n-C16:0)  (cytosol)
   Genes: WP_072746975.1

75. Fatty-acid-CoA ligase (hexadecenoate transport via vectoral Co-A coupling)
   ATP [cytosol] + Coenzyme A [cytosol] + H+ [periplasm] + Hexadecenoate (n-C16:1) [periplasm] → AMP [cytosol] + H+ [cytosol] + Hexadecenoyl-CoA (n-C16:1CoA) [cytosol] + Diphosphate [cytosol]
   Genes: WP_072747242.1 or WP_072748117.1 or WP_083581159.1

76. Fatty-acid-CoA thioesterase (hexadecenoate)
   H2O + Hexadecenoyl-CoA (n-C16:1CoA) → Coenzyme A + H+ + Hexadecenoate (n-C16:1)  (cytosol)
   Genes: WP_072746975.1

77. Fatty-acid-CoA ligase (octadecanoate transport via vectoral Co-A coupling)
   ATP [cytosol] + Coenzyme A [cytosol] + H+ [periplasm] + Octadecanoate (n-C18:0) [periplasm] → AMP [cytosol] + H+ [cytosol] + Diphosphate [cytosol] + Stearoyl-CoA (n-C18:0CoA) [cytosol]
   Genes: WP_072747242.1 or WP_072748117.1 or WP_083581159.1

78. Fatty-acid-CoA thioesterase (octadecanoate), EC 3.1.2.2
   H2O + Stearoyl-CoA (n-C18:0CoA) → Coenzyme A + H+ + Octadecanoate (n-C18:0)  (cytosol)

79. Fatty-acid-CoA ligase (octadecenoate transport via vectoral Co-A coupling)
   ATP [cytosol] + Coenzyme A [cytosol] + H+ [periplasm] + Octadecenoate (n-C18:1) [periplasm] → AMP [cytosol] + H+ [cytosol] + Octadecenoyl-CoA (n-C18:1CoA) [cytosol] + Diphosphate [cytosol]
   Genes: WP_072747242.1 or WP_072748117.1 or WP_083581159.1

80. Fatty-acid-CoA ligase (hexanoate transport via vectoral Co-A coupling)
   ATP [cytosol] + Coenzyme A [cytosol] + H+ [periplasm] + Hexanoate (n-C6:0) [periplasm] → AMP [cytosol] + H+ [cytosol] + Hexanoyl-CoA (n-C6:0CoA) [cytosol] + Diphosphate [cytosol]
   Genes: WP_072746359.1 or WP_072747242.1 or WP_072748008.1 or WP_072748117.1 or WP_083581159.1

81. Fatty-acid-CoA thioesterase (hexanoate)
   H2O + Hexanoyl-CoA (n-C6:0CoA) → Coenzyme A + H+ + Hexanoate (n-C6:0)  (cytosol)

82. Fatty-acid-CoA ligase (octanoate transport via vectoral Co-A coupling)
   ATP [cytosol] + Coenzyme A [cytosol] + H+ [periplasm] + Octanoate (n-C8:0) [periplasm] → AMP [cytosol] + H+ [cytosol] + Octanoyl-CoA (n-C8:0CoA) [cytosol] + Diphosphate [cytosol]
   Genes: WP_072746359.1 or WP_072747242.1 or WP_072748008.1 or WP_072748117.1 or WP_083581159.1

83. Glucosamine-1-phosphate N-acetyltransferase, EC 2.3.1.157
   Acetyl-CoA + D-Glucosamine 1-phosphate → N-Acetyl-D-glucosamine 1-phosphate + Coenzyme A + H+  (cytosol)
   Genes: WP_072746347.1

84. UDP-N-acetylglucosamine diphosphorylase, EC 2.7.7.23
   N-Acetyl-D-glucosamine 1-phosphate + H+ + UTP → Diphosphate + UDP-N-acetyl-D-glucosamine  (cytosol)
   Genes: WP_072746347.1

85. UDP-N-acetylglucosamine 1-carboxyvinyltransferase, EC 2.5.1.7
   Phosphoenolpyruvate + UDP-N-acetyl-D-glucosamine → Phosphate + UDP-N-acetyl-3-O-(1-carboxyvinyl)-D-glucosamine  (cytosol)
   Genes: WP_072745870.1

86. UDP-N-acetylenolpyruvoylglucosamine reductase, EC 1.3.1.98
   H+ + Nicotinamide adenine dinucleotide phosphate - reduced + UDP-N-acetyl-3-O-(1-carboxyvinyl)-D-glucosamine → Nicotinamide adenine dinucleotide phosphate + UDP-N-acetylmuramate  (cytosol)
   Genes: WP_072746241.1

87. UDP-N-acetylmuramoyl-L-alanine synthetase, EC 6.3.2.8
   L-Alanine + ATP + UDP-N-acetylmuramate → ADP + H+ + Phosphate + UDP-N-acetylmuramoyl-L-alanine  (cytosol)
   Genes: WP_083581136.1

88. UDP-N-acetylmuramoyl-L-alanyl-D-glutamate synthetase, EC 6.3.2.9
   ATP + D-Glutamate + UDP-N-acetylmuramoyl-L-alanine → ADP + H+ + Phosphate + UDP-N-acetylmuramoyl-L-alanyl-D-glutamate  (cytosol)
   Genes: WP_072746244.1

89. UDP-N-acetylmuramoyl-L-alanyl-D-glutamyl-meso-2,6-diaminopimelate synthetase, EC 6.3.2.13
   Meso-2,6-Diaminoheptanedioate + ATP + UDP-N-acetylmuramoyl-L-alanyl-D-glutamate → ADP + H+ + Phosphate + UDP-N-acetylmuramoyl-L-alanyl-D-gamma-glutamyl-meso-2,6-diaminopimelate  (cytosol)
   Genes: WP_072746247.1

90. UTP-glucose-1-phosphate uridylyltransferase (irreversible), EC 2.7.7.9
   D-Glucose 1-phosphate + H+ + UTP → Diphosphate + UDPglucose  (cytosol)
   Genes: WP_072748303.1

91. UDPglucose 6-dehydrogenase, EC 1.1.1.22
   H2O + 2 Nicotinamide adenine dinucleotide + UDPglucose → 3 H+ + 2 Nicotinamide adenine dinucleotide - reduced + UDP-D-glucuronate  (cytosol)
   Genes: WP_072745642.1

92. Glutamine-fructose-6-phosphate transaminase, EC 2.6.1.16
   D-Fructose 6-phosphate + L-Glutamine → D-Glucosamine 6-phosphate + L-Glutamate  (cytosol)
   Genes: WP_072746348.1

93. Phosphoglucosamine mutase, EC 5.4.2.10
   D-Glucosamine 1-phosphate ⇌ D-Glucosamine 6-phosphate  (cytosol)
   Genes: WP_072748110.1

94. Murein D,D-carboxypeptidase (murein5px4p) (periplasm), EC 3.4.16.4
   H2O + Two disacharide linked murein units, pentapeptide crosslinked tetrapeptide (A2pm->D-ala) (middle of chain) → D-Alanine + Two disacharide linked murein units, tetrapeptide corsslinked tetrapeptide (A2pm->D-ala) (middle of chain)  (extracellular space)
   Genes: WP_091764257.1

95. Murein D,D-carboxypeptidase (murein5px4px4p) (periplasm), EC 3.4.16.4
   H2O + Three disacharide linked murein units (pentapeptide crosslinked tetrapeptide (A2pm->D-ala) tetrapeptide corsslinked tetrapeptide (A2pm->D-ala)) (middle of chain) → D-Alanine + Three disacharide linked murein units (tetrapeptide crosslinked tetrapeptide (A2pm->D-ala) & tetrapeptide corsslinked tetrapeptide (A2pm->D-ala)) (middle of chain)  (extracellular space)
   Genes: WP_091764257.1

96. Murein D,D-carboxypeptidase (murein5p5p) (periplasm), EC 3.4.16.4
   H2O + Two linked disacharide pentapeptide murein units (uncrosslinked, middle of chain) → D-Alanine + Two linked disacharide pentapeptide and tetrapeptide murein units (uncrosslinked, middle of chain)  (extracellular space)
   Genes: WP_091764257.1

97. Murein D,D-carboxypeptidase (murein5p4p) (periplasm), EC 3.4.16.4
   H2O + Two linked disacharide pentapeptide and tetrapeptide murein units (uncrosslinked, middle of chain) → D-Alanine + Two linked disacharide tetrapeptide murein units (uncrosslinked, middle of chain)  (extracellular space)
   Genes: WP_091764257.1

98. Murein D,D-carboxypeptidase (murein5p3p) (periplasm), EC 3.4.16.4
   H2O + Two linked disacharide pentapeptide and tripeptide murein units (uncrosslinked, middle of chain) → D-Alanine + Two linked disacharide tetrapeptide and tripeptide murein units (uncrosslinked, middle of chain)  (extracellular space)
   Genes: WP_091764257.1

99. Myo-inositol 1-phosphatase, EC 3.1.3.25
   H2O + 1D-myo-Inositol 1-phosphate → Myo-Inositol + Phosphate  (cytosol)
   Genes: WP_072747853.1 or WP_072748212.1 or WP_083581096.1

100. DTDP-4-dehydrorhamnose reductase, EC 1.1.1.133
   DTDP-4-dehydro-6-deoxy-L-mannose + H+ + Nicotinamide adenine dinucleotide phosphate - reduced → DTDP-L-rhamnose + Nicotinamide adenine dinucleotide phosphate  (cytosol)
   Genes: WP_072746882.1

101. Undecaprenyl-diphosphatase
   H2O + Undecaprenyl diphosphate → H+ + Phosphate + Undecaprenyl phosphate  (cytosol)
   Genes: WP_072747452.1

102. GDP-mannose phyrophosphatase, EC 3.6.1.21
   GDP-D-mannose + H2O → GMP + 2 H+ + D-Mannose 1-phosphate  (cytosol)

103. Mannose-1-phosphate guanylyltransferase (GDP), EC 2.7.7.22
   GDP + H+ + D-Mannose 1-phosphate → GDP-D-mannose + Phosphate  (cytosol)
   Genes: WP_072746731.1